Nitrate reduction (assimilation) in Exophiala xenobiotica

Class: Nitrogen metabolism. Proteins placed by automatic annotation (unreviewed entries).

Member: nitrite reductase [NAD(P)H] (EC 1.7.1.4); nitrite reductase (NADH) (EC 1.7.1.15). Genes: PV05_03830 (A0A0D2DAN1)
  NH4(+) + 3 NAD(+) + 2 H2O = nitrite + 3 NADH + 5 H(+) [RHEA:24628]
  NH4(+) + 3 NADP(+) + 2 H2O = nitrite + 3 NADPH + 5 H(+) [RHEA:24632]
